Gut microbiome atlas model msp_0531: Arginine and proline metabolism
Organism: unclassified Muribaculaceae (metagenomic species pangenome msp_0531)
14 reactions.
The model file names no subsystems; reactions are grouped by the subsystem or pathway that their identifiers have in BiGG, VMH, KEGG or MetaCyc, so a group may be only a fragment of its pathway.

reaction | equation | compartment | EC | gene rule | PMID
rxn00405: L-Arginine carboxy-lyase | L-Arginine + H+ => CO2 + Agmatine | cytosol | 4.1.1.19 | - | -
rxn01029: Agmatine iminohydrolase | H2O + Agmatine => NH3 + N-Carbamoylputrescine | cytosol | 3.5.3.12 | - | -
rxn00853: N-Carbamoylputrescine amidohydrolase | H2O + 2 H+ + N-Carbamoylputrescine => CO2 + NH3 + Putrescine | cytosol | 3.5.1.53 | - | -
rxn00855: Acetyl-CoA:alkane-alpha,omega-diamine N-acetyltransferase | Acetyl-CoA + Putrescine => CoA + H+ + N-Acetylputrescine | cytosol | 2.3.1.57 | - | -
rxn00856: putrescine:2-oxoglutarate aminotransferase | 2-Oxoglutarate + Putrescine <=> L-Glutamate + 4-Aminobutanal | cytosol | 2.6.1.29, 2.6.1.82 | - | -
rxn00179: ATP:L-glutamate 5-phosphotransferase | ATP + L-Glutamate + H+ <=> ADP + L-Glutamyl 5-phosphate | cytosol | 2.7.2.11 | - | -
rxn02373: L-Glutamate-5-semialdehyde:NADP+ 5-oxidoreductase (phosphorylationg) | NADP + Phosphate + L-Glutamate5-semialdehyde <=> NADPH + L-Glutamyl 5-phosphate | cytosol | 1.2.1.41 | - | -
rxn00929: L-Proline:NAD+ 5-oxidoreductase | NAD + L-Proline <=> NADH + H+ + 1-Pyrroline-5-carboxylate | cytosol | 1.5.1.2 | - | -
rxn00931: L-Proline:NADP+ 5-oxidoreductase | NADP + L-Proline <=> NADPH + H+ + 1-Pyrroline-5-carboxylate | cytosol | 1.5.1.2 | - | -
rxn01374: Creatinine amidohydrolase | H2O + Creatinine => Creatine | cytosol | 3.5.2.10 | - | -
rxn01463: L-Histidine:4-aminobutanoate ligase (AMP-forming) | ATP + L-Histidine + GABA => PPi + AMP + Homocarnosine | cytosol | 6.3.2.11 | - | -
rxn02356: trans-4-Hydroxy-L-proline:NAD+ 5-oxidoreductase | NAD + trans-4-Hydroxy-L-proline <=> NADH + H+ + 3-Hydroxy-L-1-pyrroline-5-carboxylate | cytosol | 1.5.1.2, 1.5.1.12 | - | -
rxn02358: trans-4-Hydroxy-L-proline:NADP+ 5-oxidoreductase | NADP + trans-4-Hydroxy-L-proline <=> NADPH + H+ + 3-Hydroxy-L-1-pyrroline-5-carboxylate | cytosol | 1.5.1.2, 1.5.1.12 | - | -
rxn02465: N-Acetyl-L-glutamate-5-semialdehyde:NADP+ 5-oxidoreductase | NADP + Phosphate + 2-Acetamido-5-oxopentanoate <=> NADPH + n-acetylglutamyl-phosphate | cytosol | 1.2.1.38 | - | -